# Glycosphingolipid biosynthesis - ganglio series - Ornithorhynchus anatinus (platypus)
KEGG pathway oaa00604
Organism: Ornithorhynchus anatinus (platypus) (Eukaryotes > Animals > Mammals > Monotremata)
Projected from a reference pathway through KEGG orthologs, so not all of it need apply to this organism.
Class: Metabolism > Glycan biosynthesis and metabolism

[Glycosphingolipid biosynthesis, ganglio series, LacCer => GT3 (module M00069, complete in this genome)]
(1) Lactosylceramide => GM3. CMP-N-acetylneuraminate + Lactosylceramide <=> CMP + GM3 (R05937, EC 2.4.3.9). Catalysed by lactosylceramide alpha-2,3-sialyltransferase (sialyltransferase 9): ST3GAL5 (100080527).
(2) GM3 => GD3. CMP-N-acetylneuraminate + GM3 <=> CMP + GD3 (R05940, EC 2.4.3.8). Catalysed by alpha-N-acetylneuraminate alpha-2,8-sialyltransferase (sialyltransferase 8A): ST8SIA1 (100080234).
(3) GD3 => GT3. CMP-N-acetylneuraminate + GD3 <=> CMP + GT3 (R05947, EC 2.4.3.8). Catalysed by alpha-N-acetyl-neuraminate alpha-2,8-sialyltransferase (sialyltransferase 8E): ST8SIA5 (100073482); alpha-N-acetylneuraminate alpha-2,8-sialyltransferase (sialyltransferase 8A): ST8SIA1.

[Further reactions]
- Lactosylceramide => GA2. UDP-N-acetyl-D-galactosamine + Lactosylceramide <=> UDP + GA2 (R05938, EC 2.4.1.92). Catalysed by (N-Acetylneuraminyl)-galactosylglucosylceramide N-acetylgalactosaminyltransferase: B4GALNT1 (114814766).
- GA2 => Asialo-GM1. UDP-D-galactose + GA2 <=> UDP + Asialo-GM1 (R05956, EC 2.4.1.62). Catalysed by ganglioside galactosyltransferase: B3GALT4 (114807618).
- Asialo-GM1 => GM1b. CMP-N-acetylneuraminate + Asialo-GM1 <=> CMP + GM1b (R05957, EC 2.4.3.2). Catalysed by beta-galactoside alpha-2,3-sialyltransferase (sialyltransferase 4A): ST3GAL1 (100081042); beta-galactoside alpha-2,3-sialyltransferase (sialyltransferase 4B): ST3GAL2 (100074430).
- GM1b => GD1c. CMP-N-acetylneuraminate + GM1b <=> CMP + GD1c (R05958). Catalysed by alpha-N-acetyl-neuraminate alpha-2,8-sialyltransferase (sialyltransferase 8E): ST8SIA5.
- GM1b => GD1a. CMP-N-acetylneuraminate + GM1b <=> CMP + GD1a (R05959, EC 2.4.3.7). Catalysed by N-acetylgalactosaminide alpha-2,6-sialyltransferase (sialyltransferase 7C): ST6GALNAC3 (100087849); N-acetylgalactosaminide alpha-2,6-sialyltransferase (sialyltransferase 7D): ST6GALNAC4 (100078837); N-acetylgalactosaminide alpha-2,6-sialyltransferase (sialyltransferase 7E): ST6GALNAC5 (100091474); N-acetylgalactosaminide alpha-2,6-sialyltransferase (sialyltransferase 7F): ST6GALNAC6 (100085453).
- GM3 => GM2. UDP-N-acetyl-D-galactosamine + GM3 <=> UDP + GM2 (R05939, EC 2.4.1.92). Catalysed by (N-Acetylneuraminyl)-galactosylglucosylceramide N-acetylgalactosaminyltransferase: B4GALNT1.
- GM2 => GM1. UDP-D-galactose + GM2 <=> UDP + GM1 (R05941, EC 2.4.1.62). Catalysed by ganglioside galactosyltransferase: B3GALT4.
- GM1 => GD1a. CMP-N-acetylneuraminate + GM1 <=> CMP + GD1a (R05942, EC 2.4.3.2). Catalysed by beta-galactoside alpha-2,3-sialyltransferase (sialyltransferase 4A): ST3GAL1; beta-galactoside alpha-2,3-sialyltransferase (sialyltransferase 4B): ST3GAL2.
- GD1a => GT1a. CMP-N-acetylneuraminate + GD1a <=> CMP + GT1a (R05943, EC 2.4.3.-). Catalysed by alpha-N-acetyl-neuraminate alpha-2,8-sialyltransferase (sialyltransferase 8E): ST8SIA5.
- GD1a => GT1aalpha. CMP-N-acetylneuraminate + GD1a <=> CMP + GT1aalpha (R05945). Catalysed by N-acetylgalactosaminide alpha-2,6-sialyltransferase (sialyltransferase 7F): ST6GALNAC6.
- GM1 => GM2. GM1 + H2O <=> GM2 + D-Galactose (R06010, EC 3.2.1.23). Catalysed by beta-galactosidase: GLB1 (100084405).
- GM2 => GM3. GM2 + H2O <=> GM3 + N-Acetyl-D-galactosamine (R06004, EC 3.2.1.52). Catalysed by hexosaminidase: HEXB (100082841), HEXA (100680900).
- GD3 => GD2. UDP-N-acetyl-D-galactosamine + GD3 <=> UDP + GD2 (R05946, EC 2.4.1.92). Catalysed by (N-Acetylneuraminyl)-galactosylglucosylceramide N-acetylgalactosaminyltransferase: B4GALNT1.
- GD2 => GD1b. UDP-D-galactose + GD2 <=> UDP + GD1b (R05948, EC 2.4.1.62). Catalysed by ganglioside galactosyltransferase: B3GALT4.
- GD1b => GT1b. CMP-N-acetylneuraminate + GD1b <=> CMP + GT1b (R05949, EC 2.4.3.2). Catalysed by beta-galactoside alpha-2,3-sialyltransferase (sialyltransferase 4A): ST3GAL1; beta-galactoside alpha-2,3-sialyltransferase (sialyltransferase 4B): ST3GAL2.
- GT1b => GQ1b. CMP-N-acetylneuraminate + GT1b <=> CMP + GQ1b (R05950, EC 2.4.99.-). Catalysed by alpha-N-acetyl-neuraminate alpha-2,8-sialyltransferase (sialyltransferase 8E): ST8SIA5.
- GT1b => GQ1balpha. CMP-N-acetylneuraminate + GT1b <=> CMP + GQ1balpha (R05951). Catalysed by N-acetylgalactosaminide alpha-2,6-sialyltransferase (sialyltransferase 7F): ST6GALNAC6.
- GT3 => GT2. UDP-N-acetyl-D-galactosamine + GT3 <=> UDP + GT2 (R05952, EC 2.4.1.92). Catalysed by (N-Acetylneuraminyl)-galactosylglucosylceramide N-acetylgalactosaminyltransferase: B4GALNT1.
- GT2 => GT1c. UDP-D-galactose + GT2 <=> UDP + GT1c (R05953, EC 2.4.1.62). Catalysed by ganglioside galactosyltransferase: B3GALT4.

[Other genes on the map]
- SLC33A1 (100086821): uncharacterized LOC100086821 [K03372; EC 2.3.1.-]

[Compounds on the reference map, across all species]
Lactosylceramide; GM3; GM2; GM1; GD1a; GT1a; GD3; GD2; GD1b; GT1b; GQ1b; GT3; GT2; GT1c; GQ1c; GP1c; GA2; Asialo-GM1; GM1b; GD1c; GD1a; GT1aalpha; GQ1balpha; GM2alpha; GM1alpha; GD1beta; Fucosyl-GM1; N-Acetylgalactosaminyl GM1b; N-Acetylgalactosaminyl GD1a; 9-O-Acetylated GD3; 9-O-Acetylated GT3

[Modules complete in this genome]
- Glycosphingolipid biosynthesis, ganglio series, LacCer => GT3 (M00069)

[Related pathways]
- Sphingolipid metabolism
